# Autophagy - animal - Dipodomys ordii (Ord's kangaroo rat)
KEGG pathway dord04140
Organism: Dipodomys ordii (Ord's kangaroo rat) (Eukaryotes > Animals > Mammals > Rodents)
The steps and any description are KEGG's general ones. This genome's genes are matched to them by orthology.
Class: Cellular Processes > Transport and catabolism

Autophagy (or macroautophagy) is a cellular catabolic pathway involving in protein degradation, organelle turnover, and non-selective breakdown of cytoplasmic components, which is evolutionarily conserved among eukaryotes and exquisitely regulated. This progress initiates with production of the autophagosome, a double-membrane intracellular structure of reticular origin that engulfs cytoplasmic contents and ultimately fuses with lysosomes for cargo degradation. Autophagy is regulated in response to extra- or intracellular stress and signals such as starvation, growth factor deprivation and ER stress. Constitutive level of autophagy plays an important role in cellular homeostasis and maintains quality control of essential cellular components.

Interactions and regulation (reference wiring, genes placed by orthology)
  The complex of Igf1r + Ins activates Irs1/Irs4/106002856 [IRS3].
  The complex of Igf1r + Ins indirectly activates Hras group (Hras, Kras, Nras, Mras, Rras, Rras2).
  Irs1/Irs4/106002856 [IRS3] activates Pik3cd group (Pik3cd, Pik3cb, Pik3ca, Pik3r1, Pik3r3, 106000559 [PIK3CA_B_D]).
  Pik3cd group activates Phosphatidylinositol-3,4,5-trisphosphate by phosphorylation.
  Phosphatidylinositol-3,4,5-trisphosphate activates Pdpk1.
  Pdpk1 activates Akt1/Akt3/Akt2 by phosphorylation.
  Akt1/Akt3/Akt2 inhibits the complex of Tsc2 + Tsc1 by phosphorylation.
  The complex of Tsc2 + Tsc1 inhibits Rheb.
  Rheb activates the complex of Rptor + Deptor + Mtor + Akt1s1 + Mlst8.
  The complex of Rptor + Deptor + Mtor + Akt1s1 + Mlst8 activates Igbp1 and Rps6kb1/Rps6kb2/106001479 [RPS6KB].
  The complex of Rptor + Deptor + Mtor + Akt1s1 + Mlst8 inhibits Ulk1/Ulk2 and Atg13 by phosphorylation.
  Rps6kb1/Rps6kb2/106001479 [RPS6KB] indirectly inhibits Irs1/Irs4/106002856 [IRS3].
  Igbp1 activates Ppp2cb/Ppp2ca.
  Ppp2cb/Ppp2ca inhibits Ulk1/Ulk2 by dephosphorylation.
  Ulk1/Ulk2 activates Atg2b/Atg2a, Rb1cc1, Atg13, Becn2/Becn1, Ambra1 and Smcr8 by phosphorylation.
  Ulk1/Ulk2 activates Atg14.
  Ulk1/Ulk2 binds Atg101.
  Atg13 activates Atg9b/Atg9a, Atg14 and Vmp1.
  Atg13 binds Rb1cc1 and Atg101.
  Rb1cc1 activates Atg16l1/Atg16l2.
  Vmp1 activates Becn2/Becn1.
  Becn2/Becn1 activates Nrbf2 and Pik3c3.
  Nrbf2 activates Pik3c3.
  Pik3c3 activates 1-Phosphatidyl-D-myo-inositol by phosphorylation.
  Atg14 activates Nrbf2.
  Atg14 binds Becn2/Becn1.
  Atg2b/Atg2a binds Wipi2 group (Wipi2, Wipi1, Wdr45, Wdr45b).
  Wipi2 group activates Atg16l1/Atg16l2.
  Ambra1 activates Becn2/Becn1 by phosphorylation.
  Ambra1 activates Traf6.
  Traf6 activates Ulk1/Ulk2 by ubiquitination.
  Hras group indirectly activates Pdpk1.
  Hras group activates Raf1.
  Raf1 activates Map2k1/Map2k2 by phosphorylation.
  Map2k1/Map2k2 activates Mapk3/Mapk1 by phosphorylation.
  Mapk3/Mapk1 activates the complex of Tsc2 + Tsc1 by phosphorylation.
  Pten inhibits Phosphatidylinositol-3,4,5-trisphosphate by dephosphorylation.
  Deptor inhibits Mtor.
  The complex of Tbk1 + Tank activates Smcr8 by phosphorylation.
  The complex of C9orf72 + Wdr41 + Smcr8 activates Rab8a/Rab39b.
  Rab8a/Rab39b binds GDP.
  Rab8a/Rab39b binds GTP.
  Rab8a/Rab39b activates Sqstm1.
  Rab1a activates C9orf72.
  C9orf72 binds Ulk1/Ulk2, Atg13 and Rb1cc1.
  Hif1a indirectly activates Ddit4 and Bnip3.
  Bnip3 inhibits Rheb and the complex of Bcl2 + Bcl2l1.
  The complex of Bcl2 + Bcl2l1 inhibits Becn2/Becn1.
  Ddit4 activates the complex of Tsc2 + Tsc1.
  Prkcd activates Mapk10/Mapk9/Mapk8.
  Mapk10/Mapk9/Mapk8 inhibits the complex of Bcl2 + Bcl2l1 by phosphorylation.
  The complex of Rragb/Rraga + Rragd/Rragc activates the complex of Rptor + Deptor + Mtor + Akt1s1 + Mlst8.
  Mlst8 binds Mtor.
  Stk11 activates Prkaa1/Prkaa2 by phosphorylation.
  Prkaa1/Prkaa2 activates the complex of Tsc2 + Tsc1 by phosphorylation.
  Prkaa1/Prkaa2 inhibits Rptor by phosphorylation.
  Rptor binds Mtor.
  Camkk2 activates Prkaa1/Prkaa2 by phosphorylation.
  Map3k7/106001529 [MAP3K7] activates Prkaa1/Prkaa2 by phosphorylation.
  Prkacb/Prkaca inhibits Prkaa1/Prkaa2, Ulk1/Ulk2, Atg13 and Gabarapl2/Gabarap/Map1lc3b by phosphorylation.
  Prkacb/Prkaca activates Akt1s1 by phosphorylation.
  Akt1s1 inhibits Mtor and Rptor.
  Itpr1 inhibits Becn2/Becn1.
  Tp53inp2 activates Vmp1 and Gabarapl2/Gabarap/Map1lc3b.
  Stx17 activates Atg14.
  Supt20hl1/Supt20h activates Atg9b/Atg9a.
  Sh3glb1 activates Uvrag and Atg9b/Atg9a.
  Uvrag indirectly inhibits Atg14.
  Uvrag activates Rubcn and Becn2/Becn1.
  Rubcn indirectly inhibits Pik3c3.
  Ern1 indirectly activates Mapk10/Mapk9/Mapk8.
  Eif2ak3 phosphorylates Eif2s1.
  Eif2ak4 phosphorylates Eif2s1.
  Dapk1/105980938 [DAPK] activates Becn2/Becn1 by phosphorylation.
  Bad inhibits the complex of Bcl2 + Bcl2l1.
  Hmgb1 activates Becn2/Becn1.
  Pik3r4 activates Pik3c3.
  Mtmr4/Mtmr3 inhibits 1-Phosphatidyl-1D-myo-inositol 3-phosphate by dephosphorylation.
  1-Phosphatidyl-1D-myo-inositol 3-phosphate activates Wipi2 group and Zfyve1.
  Mtmr14 inhibits 1-Phosphatidyl-1D-myo-inositol 3-phosphate by dephosphorylation.
  Atg7 activates Atg12 and Gabarapl2/Gabarap/Map1lc3b.
  Atg12 binds Atg5.
  Atg10 activates Atg12.
  Atg16l1/Atg16l2 binds the complex of Atg5 + Atg12.
  Rab33b activates Atg16l1/Atg16l2.
  The complex of Atg12 + Atg5 + Atg16l1/Atg16l2 activates Atg3.
  The complex of Atg12 + Atg5 + Atg16l1/Atg16l2 indirectly activates Gabarapl2/Gabarap/Map1lc3b.
  Atg3 activates Gabarapl2/Gabarap/Map1lc3b.
  Prkcq indirectly activates Gabarapl2/Gabarap/Map1lc3b.
  Atg4c group (Atg4c, Atg4a, Atg4b, Atg4d) activates Gabarapl2/Gabarap/Map1lc3b.
  Cflar inhibits Atg3.
  Phosphatidylethanolamine binds Gabarapl2/Gabarap/Map1lc3b.
  Gabarapl2/Gabarap/Map1lc3b binds Sqstm1 group (Sqstm1, Nbr1, Optn, Calcoco2, Tax1bp1, Wdfy3).
  Sqstm1 group binds Uba52/Rps27a/Ubb.
  Stx17 binds Snap29.
  Snap29 binds Vamp8.
  Ykt6 binds Snap29.
  Snap29 binds Stx7.
  Gabarapl2/Gabarap/Map1lc3b binds Epg5, Plekhm1, Vps11 group (Vps11, Vps16, Vps18, Vps33a, Vps39, Vps41), Birc6 and Gorasp1/Gorasp2.
  Epg5 binds Rab7a/Rab7b.
  Gorasp1/Gorasp2 binds Lamp2/Lamp1.
  Vps11 group binds Rab7a/Rab7b.
  Plekhm1 binds Rab7a/Rab7b.

Genes
  Pik3c3 (105984564): phosphatidylinositol 3-kinase catalytic subunit type 3 [K00914; EC 2.7.1.137]
  Pik3cd (105999080): phosphatidylinositol 4,5-bisphosphate 3-kinase catalytic subunit delta isoform isoform X1 [K00922; EC 2.7.1.153]
  Pik3cb (105999614): phosphatidylinositol 4,5-bisphosphate 3-kinase catalytic subunit beta isoform [K00922; EC 2.7.1.153]
  106000559: phosphatidylinositol 4,5-bisphosphate 3-kinase catalytic subunit delta isoform-like isoform X1 [K00922; EC 2.7.1.153]
  Pik3ca (106001473): phosphatidylinositol 4,5-bisphosphate 3-kinase catalytic subunit alpha isoform isoform X1 [K00922; EC 2.7.1.153]
  Pten (105986227): phosphatidylinositol 3,4,5-trisphosphate 3-phosphatase and dual-specificity protein phosphatase PTEN [K01110; EC 3.1.3.16, 3.1.3.48, 3.1.3.67]
  Ctsb (105991593): cathepsin B [K01363; EC 3.4.22.1]
  105987267: cathepsin L1-like [K01365; EC 3.4.22.15]
  Ctsl (105997305): cathepsin L1 [K01365; EC 3.4.22.15]
  105999795: cathepsin L1-like [K01365; EC 3.4.22.15]
  105999798: cathepsin L1-like [K01365; EC 3.4.22.15]
  105999802: cathepsin L1-like [K01365; EC 3.4.22.15]
  105999803: cathepsin L1-like isoform X1 [K01365; EC 3.4.22.15]
  Ctsd (105989045): cathepsin D [K01379; EC 3.4.23.5]
  Bad (105989249): bcl2-associated agonist of cell death isoform X1 [K02158]
  Bcl2 (105987599): apoptosis regulator Bcl-2 [K02161]
  Pik3r1 (105985370): phosphatidylinositol 3-kinase regulatory subunit alpha isoform X1 [K02649]
  Pik3r3 (105986178): phosphatidylinositol 3-kinase regulatory subunit gamma [K02649]
  Hras (105998617): GTPase HRas isoform X1 [K02833]
  Uba52 (105994768): ubiquitin-60S ribosomal protein L40 [K02927]
  Rps27a (105986879): ubiquitin-40S ribosomal protein S27a [K02977]
  Traf6 (105988129): TNF receptor-associated factor 6 isoform X1 [K03175; EC 2.3.2.27]
  Eif2s1 (105982756): eukaryotic translation initiation factor 2 subunit 1 [K03237]
  Prkacb (105987133): cAMP-dependent protein kinase catalytic subunit beta isoform X1 [K04345; EC 2.7.11.11]
  Prkaca (105999274): cAMP-dependent protein kinase catalytic subunit alpha [K04345; EC 2.7.11.11]
  Raf1 (105981244): RAF proto-oncogene serine/threonine-protein kinase [K04366; EC 2.7.11.1]
  Map2k1 (105981136): dual specificity mitogen-activated protein kinase kinase 1 [K04368; EC 2.7.12.2]
  Map2k2 (105990471): dual specificity mitogen-activated protein kinase kinase 2 [K04369; EC 2.7.12.2]
  Mapk3 (105981830): mitogen-activated protein kinase 3 [K04371; EC 2.7.11.24]
  Mapk1 (105997225): mitogen-activated protein kinase 1 [K04371; EC 2.7.11.24]
  Ppp2cb (105993351): serine/threonine-protein phosphatase 2A catalytic subunit beta isoform [K04382; EC 3.1.3.16]
  Ppp2ca (105996781): serine/threonine-protein phosphatase 2A catalytic subunit alpha isoform [K04382; EC 3.1.3.16]
  Map3k7 (105985880): mitogen-activated protein kinase kinase kinase 7 isoform X1 [K04427; EC 2.7.11.25]
  106001529: LOW QUALITY PROTEIN: mitogen-activated protein kinase kinase kinase 7-like [K04427; EC 2.7.11.25]
  Mapk10 (105988509): mitogen-activated protein kinase 10 isoform X1 [K04440; EC 2.7.11.24]
  Mapk9 (105996777): mitogen-activated protein kinase 9 isoform X1 [K04440; EC 2.7.11.24]
  Mapk8 (105998906): mitogen-activated protein kinase 8 isoform X1 [K04440; EC 2.7.11.24]
  Akt1 (105983045): RAC-alpha serine/threonine-protein kinase [K04456; EC 2.7.11.1]
  Akt3 (105986533): RAC-gamma serine/threonine-protein kinase isoform X1 [K04456; EC 2.7.11.1]
  Akt2 (105998099): RAC-beta serine/threonine-protein kinase [K04456; EC 2.7.11.1]
  Ins (105989171): insulin [K04526]
  Bcl2l1 (105981697): bcl-2-like protein 1 isoform X1 [K04570]
  Rps6kb1 (105983479): ribosomal protein S6 kinase beta-1 isoform X1 [K04688; EC 2.7.11.1]
  Rps6kb2 (105989224): ribosomal protein S6 kinase beta-2 [K04688; EC 2.7.11.1]
  106001479: ribosomal protein S6 kinase beta-1 [K04688; EC 2.7.11.1]
  Cflar (105982383): CASP8 and FADD-like apoptosis regulator [K04724]
  Itpr1 (105981338): inositol 1,4,5-trisphosphate receptor type 1 isoform X1 [K04958]
  Igf1r (105982453): insulin-like growth factor 1 receptor [K05087; EC 2.7.10.1]
  Tbk1 (105989073): serine/threonine-protein kinase TBK1 isoform X1 [K05410; EC 2.7.11.10]
  Prkcd (105996605): protein kinase C delta type [K06068; EC 2.7.11.13]
  Pdpk1 (105982143): 3-phosphoinositide-dependent protein kinase 1 isoform X1 [K06276; EC 2.7.11.1]
  Lamp2 (105986999): lysosomal-associated membrane protein 1/2 [K06528]
  Lamp1 (105990437): lysosomal-associated membrane protein 1/2 [K06528]
  Prkaa1 (105987303): 5'-AMP-activated protein kinase catalytic subunit alpha-1 [K07198; EC 2.7.11.31]
  Prkaa2 (105989937): 5'-AMP-activated protein kinase catalytic subunit alpha-2 [K07198; EC 2.7.11.31]
  Mtor (105997410): serine/threonine-protein kinase mTOR [K07203; EC 2.7.11.1]
  Rptor (106001092): regulatory-associated protein of mTOR [K07204]
  Tsc1 (105989408): hamartin isoform X1 [K07206]
  Tsc2 (105982089): tuberin isoform X1 [K07207]
  Rheb (105993854): GTP-binding protein Rheb [K07208]
  Stk11 (105990430): serine/threonine-protein kinase STK11 isoform X1 [K07298; EC 2.7.11.1]
  Camkk2 (105990681): calcium/calmodulin-dependent protein kinase kinase 2 isoform X1 [K07359; EC 2.7.11.17]
  Kras (105992272): GTPase KRas isoform X1 [K07827]
  Nras (105991947): GTPase NRas [K07828]
  Rras (105994295): ras-related protein R-Ras [K07829]
  Rras2 (105999194): ras-related protein R-Ras2 isoform X1 [K07830]
  Mras (105999606): ras-related protein M-Ras [K07831]
  Rab1a (105990193): Ras-related protein Rab-1A [K07874]
  Rab7a (105997803): ras-related protein Rab-7a isoform X1 [K07897; EC 3.6.5.2]
  Rab7b (105986466): Ras-related protein Rab-7B [K07898]
  Rab8a (105994673): Ras-related protein Rab-8A [K07901]
  Rab33b (105995702): Ras-related protein Rab-33B [K07920]
  Rab39b (106000126): Ras-related protein Rab-39B [K07925]
  Mlst8 (105982195): target of rapamycin complex subunit LST8 [K08266]
  Hif1a (105985239): hypoxia-inducible factor 1-alpha [K08268]
  Ulk2 (105985827): serine/threonine-protein kinase ULK2 isoform X1 [K08269; EC 2.7.11.1]
  Ddit4 (105992687): DNA damage-inducible transcript 4 protein [K08270]
  Atg13 (105996057): autophagy-related protein 13 isoform X1 [K08331]
  Pik3r4 (105994603): phosphoinositide 3-kinase regulatory subunit 4 [K08333; EC 2.7.11.1]
  Becn2 (105989606): beclin-2 [K08334]
  Becn1 (106003142): beclin-1 [K08334]
  Atg12 (105985463): ubiquitin-like protein ATG12 [K08336]
  Atg7 (105981218): LOW QUALITY PROTEIN: ubiquitin-like modifier-activating enzyme ATG7 [K08337]
  Atg5 (105990120): autophagy protein 5 isoform X1 [K08339]
  Gabarapl2 (105983158): gamma-aminobutyric acid receptor-associated protein-like 2 [K08341]
  Gabarap (106002322): gamma-aminobutyric acid receptor-associated protein [K08341]
  Atg4c (105988874): cysteine protease ATG4C [K08342; EC 3.4.22.-]
  Atg4a (105992820): cysteine protease ATG4A [K08342; EC 3.4.22.-]
  Atg4b (105998848): cysteine protease ATG4B [K08342; EC 3.4.22.-]
  Atg4d (105999054): cysteine protease ATG4D [K08342; EC 3.4.22.-]
  Atg3 (105994915): ubiquitin-like-conjugating enzyme ATG3 [K08343]
  Stx7 (105993582): syntaxin 7 [K08488]
  Stx17 (105990840): syntaxin 17 [K08491]
  Snap29 (105997181): synaptosomal-associated protein 29 [K08509]
  Vamp8 (106000230): vesicle-associated membrane protein 8 [K08512]
  Ykt6 (105998278): synaptobrevin homolog YKT6 [K08516]
  Ubb (105997570): polyubiquitin-B [K08770]
  105980938: death-associated protein kinase 3-like [K08803; EC 2.7.11.1]
  Dapk1 (105997381): death-associated protein kinase 1 [K08803; EC 2.7.11.1]
  Ern1 (106003186): serine/threonine-protein kinase/endoribonuclease IRE1 [K08852; EC 2.7.11.1, 3.1.26.-]
  Eif2ak3 (106000275): eukaryotic translation initiation factor 2-alpha kinase 3 [K08860; EC 2.7.11.1]
  Map1lc3b (105982991): microtubule-associated proteins 1A/1B light chain 3B [K10435]
  Birc6 (105983575): baculoviral IAP repeat-containing protein 6 [K10586; EC 2.3.2.23]
  Hmgb1 (105993914): high mobility group protein B1 isoform X1 [K10802]
  Sh3glb1 (105991935): endophilin-B1 isoform X1 [K11248]
  Tank (105995873): TRAF family member-associated NF-kappa-B activator isoform X1 [K12650]
  Sqstm1 (105996783): sequestosome-1 [K14381]
  Bnip3 (105989783): BCL2/adenovirus E1B 19 kDa protein-interacting protein 3 [K15464]
  Irs1 (105982400): insulin receptor substrate 1 [K16172]
  Akt1s1 (105994280): proline-rich AKT1 substrate 1 [K16184]
  Rragb (106000476): Ras-related GTP-binding protein A/B [K16185]
  Rraga (106002636): Ras-related GTP-binding protein A/B [K16185]
  Rragd (105985927): Ras-related GTP-binding protein C/D [K16186]
  Rragc (105986198): Ras-related GTP-binding protein C/D [K16186]
  Eif2ak4 (105981018): eukaryotic translation initiation factor 2-alpha kinase 4 [K16196; EC 2.7.11.1]
  106002856: insulin receptor substrate 3 [K17445]
  Irs4 (105992800): insulin receptor substrate 4 [K17446]
  Rb1cc1 (105980495): RB1-inducible coiled-coil protein 1 isoform X1 [K17589]
  Zfyve1 (105986348): LOW QUALITY PROTEIN: zinc finger FYVE domain-containing protein 1 [K17603]
  Igbp1 (105997263): immunoglobulin-binding protein 1 [K17606]
  Atg10 (105985342): ubiquitin-like-conjugating enzyme ATG10 [K17888]
  Atg14 (105982662): beclin 1-associated autophagy-related key regulator [K17889]
  Atg16l1 (105981288): autophagy-related protein 16-1 isoform X1 [K17890]
  Atg2b (105985828): autophagy-related protein 2 homolog B [K17906]
  Atg2a (105989250): autophagy-related protein 2 homolog A isoform X1 [K17906]
  Atg9b (105993851): autophagy-related protein 9B [K17907]
  Atg9a (105996014): autophagy-related protein 9A [K17907]
  Wipi2 (105990976): WD repeat domain phosphoinositide-interacting protein 2 isoform X1 [K17908]
  Wipi1 (106003116): WD repeat domain phosphoinositide-interacting protein 1 isoform X1 [K17908]
  Ambra1 (105996026): activating molecule in BECN1-regulated autophagy protein 1 [K17985]
  Nbr1 (105997548): next to BRCA1 gene 1 protein isoform X1 [K17987]
  Prkcq (105980510): protein kinase C theta type [K18052; EC 2.7.11.13]
  Mtmr4 (105983490): myotubularin-related protein 4 isoform X1 [K18082; EC 3.1.3.48, 3.1.3.64, 3.1.3.95]
  Mtmr3 (105984295): myotubularin-related protein 3 isoform X1 [K18082; EC 3.1.3.48, 3.1.3.64, 3.1.3.95]
  Mtmr14 (105981369): myotubularin-related protein 14 isoform X1 [K18086; EC 3.1.3.64, 3.1.3.95]
  Rubcn (105988002): run domain Beclin-1 interacting and cysteine-rich containing protein [K19330]
  Atg101 (105987477): autophagy-related protein 101 [K19730]
  Optn (105984504): optineurin [K19946]
  Vps11 (105980857): vacuolar protein sorting-associated protein 11 [K20179]
  Vps16 (105981668): vacuolar protein sorting-associated protein 16 [K20180]
  Vps18 (105981190): vacuolar protein sorting-associated protein 18 [K20181]
  Vps33a (105990705): vacuolar protein sorting-associated protein 33A [K20182]
  Vps39 (105981147): Vam6/Vps39-like protein vacuolar protein sorting-associated protein 39 [K20183]
  Vps41 (105998318): vacuolar protein sorting-associated protein 41 [K20184]
  Deptor (105997718): DEP domain-containing mTOR-interacting protein [K20402]
  Atg16l2 (105984123): autophagy-related protein 16-2 isoform X1 [K20868]
  Supt20hl1 (105993262): transcription factor SPT20 homolog [K21245]
  Supt20h (105997153): transcription factor SPT20 homolog [K21245]
  Nrbf2 (105986359): nuclear receptor-binding factor 2 [K21246]
  Tp53inp2 (105981719): tumor protein p53-inducible nuclear protein 2 [K21247]
  Vmp1 (105983244): vacuole membrane protein 1 [K21248]
  Uvrag (105984086): UV radiation resistance-associated gene protein [K21249]
  Tax1bp1 (105991752): tax1-binding protein 1 isoform X1 [K21347]
  Calcoco2 (106003146): calcium-binding and coiled-coil domain-containing protein 2 [K21348]
  Ulk1 (105990593): serine/threonine-protein kinase ULK1 [K21357; EC 2.7.11.1]
  Wdfy3 (105988488): WD repeat and FYVE domain-containing protein 3 [K22262]
  Wdr45 (105997839): WD repeat-containing protein 45 [K22991]
  Wdr45b (105998436): WD repeat-containing protein 45 [K22991]
  Plekhm1 (105997550): pleckstrin homology domain-containing family M member 1 [K23282]
  C9orf72 (105989032): guanine nucleotide exchange protein C9orf72 [K23609]
  Wdr41 (105985326): WD repeat-containing protein 41 [K23610]
  Smcr8 (105985826): guanine nucleotide exchange protein SMCR8 [K23611]
  Epg5 (105984654): ectopic P granules protein 5 [K23883]
  Gorasp1 (105996234): Golgi reassembly-stacking protein [K26797]
  Gorasp2 (105996242): Golgi reassembly-stacking protein [K26797]
